Organism: Barrientosiimonas endolithica NBRC 110608, genome GCF_030296655.1 (Actinomycetota); 1 of 9 orthologous groups of one pathway present.

- LpxP, Palmitoleoyl-ACP: Kdo2-lipid-IV acyltransferase (COG1560; EC 2.3.1.242): QUE40_RS08325 (WP_289232857.1, 189 aa), QUE40_RS08330 (WP_289232858.1, 140 aa)
Not found in this genome: LpxA (COG1043), LpxC (COG0774), LpxD (COG1044), LpxB (COG0763), LpxK (COG1663), KdsA (COG2877), KdsB (COG1212), KdtA (COG1519)

Pathway or system: Lipid A biosynthesis.
